GMP biosynthesis in Blastopirellula marina DSM 3645

Class: Purine metabolism. Proteins placed by automatic annotation (unreviewed entries).

Sub-pathway: GMP from XMP (L-Gln route)
Step 1 of 1: GMP synthase (glutamine-hydrolyzing) (EC 6.3.5.2). Genes: guaA (DSM3645_23091, A3ZQ55)
  XMP + L-glutamine + ATP + H2O = GMP + L-glutamate + AMP + diphosphate + 2 H(+) [RHEA:11680]
